Coenzyme metabolism > iron-sulfur cluster assembly machinery > mitochondrial ISC system
Setaria italica, MapMan bin assignment (PLAZA 5.0)

Identifier: 7.11.2
Parent bin: Coenzyme metabolism > iron-sulfur cluster assembly machinery
Child terms with annotated genes: Coenzyme metabolism > iron-sulfur cluster assembly machinery > mitochondrial ISC system > assembly phase (11); Coenzyme metabolism > iron-sulfur cluster assembly machinery > mitochondrial ISC system > transfer phase (10); Coenzyme metabolism > iron-sulfur cluster assembly machinery > mitochondrial ISC system > export machinery (2)

Coenzyme metabolism > iron-sulfur cluster assembly machinery > mitochondrial ISC system > assembly phase (11):
- Seita.2G216700
- Seita.8G186900
- Seita.5G342100
- Seita.4G040800
- Seita.2G153900
- Seita.2G180100
- Seita.4G248900
- Seita.1G124100
- Seita.3G142400
- Seita.5G253800
- Seita.9G464300

Coenzyme metabolism > iron-sulfur cluster assembly machinery > mitochondrial ISC system > transfer phase (10):
Seita.3G315200, Seita.8G065900, Seita.2G255900, Seita.5G069800, Seita.7G267800, Seita.4G024000, Seita.9G267100, Seita.2G218100, Seita.9G164100, Seita.9G191200

Coenzyme metabolism > iron-sulfur cluster assembly machinery > mitochondrial ISC system > export machinery (2):
Seita.9G498300, Seita.9G415300
